Cysteine and methionine metabolism - Robertmurraya phoenicis
KEGG pathway rpho00270
Organism: Robertmurraya phoenicis (Prokaryotes > Bacteria > Bacilli > Robertmurraya)
Genes are placed on KEGG's reference pathway by orthology. The organism may not use every step.
Only part of this genome's gene assignments is listed here.
Class: Metabolism > Amino acid metabolism

Cysteine biosynthesis, serine => cysteine (module M00021, complete in this genome)
1. L-Serine <=> O-Acetyl-L-serine. L-Serine + Acetyl-CoA <=> O-Acetyl-L-serine + CoA (R00586, EC 2.3.1.30). Catalysed by serine O-acetyltransferase: cysE (AA0X71_23965).
2. O-Acetyl-L-serine + Hydrogen sulfide => L-Cysteine. O-Acetyl-L-serine + Hydrogen sulfide <=> L-Cysteine + Acetate (R00897, EC 2.5.1.47). Catalysed by cysteine synthase: cysK (AA0X71_00050).

Further reactions
- L-Methionine => S-Adenosyl-L-methionine. Orthophosphate + Diphosphate + S-Adenosyl-L-methionine <=> ATP + L-Methionine + H2O (R00177, EC 2.5.1.6). Catalysed by S-adenosylmethionine synthetase: metK (AA0X71_06010).
- S-Adenosyl-L-methionine => S-Adenosylmethioninamine. S-Adenosyl-L-methionine + H+ <=> S-Adenosylmethioninamine + CO2 (R00178, EC 4.1.1.50). Catalysed by S-adenosylmethionine decarboxylase: speD (AA0X71_06705).
- 5'-Methylthioadenosine => 5-Methylthio-D-ribose. 5'-Methylthioadenosine + H2O <=> Adenine + 5-Methylthio-D-ribose (R01401, EC 3.2.2.9). Catalysed by adenosylhomocysteine nucleosidase: mtnN (AA0X71_07645).
- L-Cystathionine => L-Homocysteine. L-Cystathionine + H2O <=> L-Homocysteine + Ammonia + Pyruvate (R01286, EC 4.4.1.13). Catalysed by cysteine-S-conjugate beta-lyase: metC (AA0X71_11000).
- S-Adenosyl-L-homocysteine => S-Ribosyl-L-homocysteine. S-Adenosyl-L-homocysteine + H2O <=> S-Ribosyl-L-homocysteine + Adenine (R00194, EC 3.2.2.9). Catalysed by adenosylhomocysteine nucleosidase: mtnN.
- L-Cysteine <=> Pyruvate. L-Cysteine + H2O <=> Hydrogen sulfide + Pyruvate + Ammonia (R00782, EC 4.4.1.13). Catalysed by cysteine-S-conjugate beta-lyase: metC.
- L-Cystine => Thiocysteine. L-Cystine + H2O <=> Pyruvate + Ammonia + Thiocysteine (R02408, EC 4.4.1.13). Catalysed by cysteine-S-conjugate beta-lyase: metC.
- O-Phospho-L-serine => L-Cysteine. O-Phospho-L-serine + Hydrogen sulfide <=> L-Cysteine + Orthophosphate (R07274, EC 2.5.1.47). Catalysed by cysteine synthase: cysK.

Modules complete in this genome
- Cysteine biosynthesis, serine => cysteine (M00021)
